L-valine biosynthesis in Mesorhizobium delmotii

Class: Amino-acid biosynthesis. Proteins placed by automatic annotation (unreviewed entries).

Sub-pathway: L-valine from pyruvate
Step 1 of 4: acetolactate synthase (EC 2.2.1.6). Genes: ilvH (BQ8482_90157, A0A2P9AX78), ilvI (BQ8482_90158, A0A2P9AXE9)
  2 pyruvate + H(+) = (2S)-2-acetolactate + CO2 [RHEA:25249]
Step 2 of 4: ketol-acid reductoisomerase (NADP(+)) (EC 1.1.1.86); ketol-acid reductoisomerase [NAD(P)(+)] (EC 1.1.1.383). Genes: ilvC (BQ8482_90138, A0A2P9AXC9)
  (2R)-2,3-dihydroxy-3-methylbutanoate + NADP(+) = (2S)-2-acetolactate + NADPH + H(+) [RHEA:22068]
  (2R,3R)-2,3-dihydroxy-3-methylpentanoate + NADP(+) = (S)-2-ethyl-2-hydroxy-3-oxobutanoate + NADPH + H(+) [RHEA:13493]
Step 3 of 4: dihydroxy-acid dehydratase (EC 4.2.1.9). Genes: ilvD (BQ8482_110666, A0A2P9AC83), ilvD (BQ8482_380240, A0A2P9ASI4)
  (2R,3R)-2,3-dihydroxy-3-methylpentanoate = (S)-3-methyl-2-oxopentanoate + H2O [RHEA:27694]
  (2R)-2,3-dihydroxy-3-methylbutanoate = 3-methyl-2-oxobutanoate + H2O [RHEA:24809]
Step 4 of 4: branched-chain-amino-acid transaminase (EC 2.6.1.42). Genes: ilvE (BQ8482_180433, A0A2P9AJ99)
  L-leucine + 2-oxoglutarate = 4-methyl-2-oxopentanoate + L-glutamate [RHEA:18321]
  L-valine + 2-oxoglutarate = 3-methyl-2-oxobutanoate + L-glutamate [RHEA:24813]
  L-isoleucine + 2-oxoglutarate = (S)-3-methyl-2-oxopentanoate + L-glutamate [RHEA:24801]
Step 4 of 4: branched-chain-amino-acid transaminase (EC 2.6.1.42). Genes: BQ8482_250037 (A0A2P9ALX5)
  L-valine + 2-oxoglutarate = 3-methyl-2-oxobutanoate + L-glutamate [RHEA:24813]
  L-leucine + 2-oxoglutarate = 4-methyl-2-oxopentanoate + L-glutamate [RHEA:18321]
  L-isoleucine + 2-oxoglutarate = (S)-3-methyl-2-oxopentanoate + L-glutamate [RHEA:24801]
